# ABC transporters - Desulforamulus ferrireducens
KEGG pathway dfg02010
Organism: Desulforamulus ferrireducens (Prokaryotes > Bacteria > Clostridia > Desulforamulus)
Projected from a reference pathway through KEGG orthologs, so not all of it need apply to this organism.
Class: Environmental Information Processing > Membrane transport

The ATP-binding cassette (ABC) transporters form one of the largest known protein families, and are widespread in bacteria, archaea, and eukaryotes. They couple ATP hydrolysis to active transport of a wide variety of substrates such as ions, sugars, lipids, sterols, peptides, proteins, and drugs. The structure of a prokaryotic ABC transporter usually consists of three components; typically two integral membrane proteins each having six transmembrane segments, two peripheral proteins that bind and hydrolyze ATP, and a periplasmic (or lipoprotein) substrate-binding protein. Many of the genes for the three components form operons as in fact observed in many bacterial and archaeal genomes. On the other hand, in a typical eukaryotic ABC transporter, the membrane spanning protein and the ATP-binding protein are fused, forming a multi-domain protein with the membrane-spanning domain (MSD) and the nucleotide-binding domain (NBD).

Interactions and regulation (reference wiring, genes placed by orthology)
* Key: -> activation, -| inhibition, => induced expression, =| repressed expression, --- binding, -+- dissociation, ..> indirect effect, -/- lost interaction, ... state change.
* Orthophosphate is linked to the complex of pstB/B0537_04010 [pstB] + B0537_06730 [pstA]/B0537_10540 [pstA] + B0537_06725 [pstC]/B0537_10545 [pstC] + B0537_06720 [pstS]/B0537_10550 [pstS] (relation type not given)
* Molybdate/Tungstate is linked to B0537_14495 [wtpA] (relation type not given)
* Tungstate is linked to the complex of B0537_11690 [tupC] + B0537_11695 [tupB] + B0537_02725 [tupA]/B0537_08870 [tupA] (relation type not given)
* L-Glutamine is linked to the complex of B0537_04160 [glnQ] + B0537_04155 [glnP] + B0537_04150 [glnH]/B0537_14040 [glnH] (relation type not given)
* Lipopolysaccharide is linked to the complex of B0537_15570 [wzt] + B0537_15575 [wzm] (relation type not given)
* Alkanesulfonate is linked to the complex of B0537_07465 [ssuB] + B0537_07460 [ssuC] + B0537_07470 [ssuA] (relation type not given)
* Betaine/Choline/L-Proline is linked to the complex of B0537_00035 [proV] + B0537_00030 [proW] (relation type not given)
* L-Lysine is linked to the complex of B0537_04110 [lysY] + B0537_04105 [lysX2] + B0537_04100 [lysX1] (relation type not given)
* L-Valine/L-Leucine/L-Isoleucine is linked to the complex of B0537_08225 [livF]/B0537_08255 [livF]/B0537_14650 [livF] + livG/B0537_08250 [livG] + B0537_08215 [livM]/B0537_08245 [livM]/B0537_14660 [livM] + B0537_08210 [livH]/B0537_08240 [livH]/B0537_14665 [livH] + B0537_08235 [livK]/B0537_14670 [livK] (relation type not given)
* D-Methionine is linked to the complex of B0537_13650 [metN] + B0537_13655 [metI] + B0537_13660 [metQ] (relation type not given)
* Adenosine/Inosine/Uridine is linked to the complex of B0537_10945 [bmpA] + B0537_10930 [nupC] + B0537_10935 [nupB] (relation type not given)
* Zinc cation is linked to the complex of B0537_06190 [znuC] + B0537_06195 [znuB] + B0537_06185 [znuA] (relation type not given)
* AI-2/D-Ribose/D-Xylose is linked to the complex of B0537_13130 [rbsA] + rbsC + B0537_13120 [rbsB] (relation type not given)
* Cobalt ion is linked to the complex of B0537_08960 [cbiQ]/B0537_13385 [cbiQ] + B0537_08950 [cbiM]/B0537_13395 [cbiM] + B0537_08965 [cbiO]/B0537_13380 [cbiO] + B0537_08955 [cbiN]/B0537_13390 [cbiN] (relation type not given)
* Nickel is linked to the complex of B0537_08960 [cbiQ]/B0537_13385 [cbiQ] + B0537_08950 [cbiM]/B0537_13395 [cbiM] + B0537_08965 [cbiO]/B0537_13380 [cbiO] (relation type not given)
* Biotin is linked to B0537_01655 [bioY] (relation type not given)
* Biotin is linked to the complex of B0537_02105 [ecfT]/B0537_05875 [ecfT] + B0537_02095 [ecfA1]/B0537_05865 [ecfA1] + B0537_01655 [bioY] + B0537_02100 [ecfA2]/B0537_05870 [ecfA2] (relation type not given)

Genes
* B0537_02725: tungsten ABC transporter permease [K05772]
* B0537_08870: tungsten ABC transporter substrate-binding protein [K05772]
* B0537_11695: tungstate transporter permease [K05773]
* B0537_11690: ABC transporter [K06857; EC 7.3.2.6]
* B0537_14495: molybdenum ABC transporter substrate-binding protein [K15495]
* B0537_07470: ABC transporter substrate-binding protein [K15553]
* B0537_07460: ABC transporter permease [K15554]
* B0537_07465: ABC transporter [K15555; EC 7.6.2.14]
* B0537_00030: glycine/betaine ABC transporter [K02001]
* B0537_00035: glycine/betaine ABC transporter ATP-binding protein [K02000; EC 7.6.2.9]
* B0537_10945: BMP family ABC transporter substrate-binding protein [K07335]
* B0537_10935: ABC transporter permease [K23535]
* B0537_10930: ABC transporter permease [K23536]
* B0537_13120: D-ribose ABC transporter substrate-binding protein RbsB [K10439]
* rbsC (B0537_13125): ribose ABC transporter permease [K10440]
* B0537_13130: D-xylose ABC transporter ATP-binding protein [K10441; EC 7.5.2.7]
* B0537_13135: D-ribose pyranase [K06726; EC 5.4.99.62]
* B0537_06720: ABC transporter substrate-binding protein [K02040]
* B0537_10550: phosphate-binding protein [K02040]
* B0537_06725: phosphate ABC transporter permease subunit PstC [K02037]
* B0537_10545: phosphate ABC transporter permease subunit PstC [K02037]
* B0537_06730: phosphate ABC transporter, permease protein PstA [K02038]
* B0537_10540: phosphate ABC transporter, permease protein PstA [K02038]
* B0537_04010: phosphate ABC transporter ATP-binding protein [K02036; EC 7.3.2.1]
* pstB (B0537_06735): phosphate ABC transporter ATP-binding protein [K02036; EC 7.3.2.1]
* B0537_04150: basic amino acid ABC transporter substrate-binding protein [K10036]
* B0537_14040: basic amino acid ABC transporter substrate-binding protein [K10036]
* B0537_04155: nickel transporter [K10037]
* B0537_04160: peptide ABC transporter ATP-binding protein [K10038; EC 7.4.2.1]
* B0537_04100: ABC transporter substrate-binding protein [K17073]
* B0537_04105: amino acid ABC transporter substrate-binding protein [K17074]
* B0537_04110: ABC transporter [K17076]
* B0537_08235: branched-chain amino acid ABC transporter substrate-binding protein [K01999]
* B0537_14670: branched-chain amino acid ABC transporter substrate-binding protein [K01999]
* B0537_08210: branched-chain amino acid ABC transporter permease [K01997]
* B0537_08240: branched-chain amino acid ABC transporter permease [K01997]
* B0537_14665: branched-chain amino acid ABC transporter permease [K01997]
* B0537_08215: branched-chain amino acid ABC transporter permease [K01998]
* B0537_08245: branched-chain amino acid ABC transporter permease [K01998]
* B0537_14660: branched-chain amino acid ABC transporter permease [K01998]
* livG (B0537_08220): high-affinity branched-chain amino acid ABC transporter ATP-binding protein LivG [K01995]
* B0537_08250: ABC transporter ATP-binding protein [K01995]
* livG (B0537_14655): high-affinity branched-chain amino acid ABC transporter ATP-binding protein LivG [K01995]
* B0537_08225: ABC transporter ATP-binding protein [K01996]
* B0537_08255: ABC transporter ATP-binding protein [K01996]
* B0537_14650: ABC transporter ATP-binding protein [K01996]
* B0537_13660: methionine ABC transporter substrate-binding protein [K02073]
* B0537_13655: methionine ABC transporter permease [K02072]
* B0537_13650: methionine ABC transporter ATP-binding protein [K02071]
* B0537_06185: ABC transporter substrate-binding protein [K09815]
* B0537_06195: metal ABC transporter permease [K09816]
* B0537_06190: ABC transporter [K09817; EC 7.2.2.20]
* B0537_08955: cobalt ABC transporter substrate-binding protein CbiN [K02009]
* B0537_13390: hypothetical protein [K02009]
* B0537_08950: cobalamin biosynthesis protein CbiM [K02007]
* B0537_13395: cobalamin biosynthesis protein CbiM [K02007]
* B0537_08960: cobalt ECF transporter T component CbiQ [K02008]
* B0537_13385: cobalt ECF transporter T component CbiQ [K02008]
* B0537_08965: energy-coupling factor ABC transporter ATP-binding protein [K02006]
* B0537_13380: energy-coupling factor ABC transporter ATP-binding protein [K02006]
* B0537_01655: biotin transporter BioY [K03523]
* B0537_02105: transporter [K16785]
* B0537_05875: cobalt transporter [K16785]
* B0537_02095: energy-coupling factor transporter ATPase [K16786; EC 7.-.-.-]
* B0537_05865: energy-coupling factor ABC transporter ATP-binding protein [K16786; EC 7.-.-.-]
* B0537_02100: energy-coupling factor transporter ATPase [K16787; EC 7.-.-.-]
* B0537_05870: energy-coupling factor ABC transporter ATP-binding protein [K16787; EC 7.-.-.-]
* B0537_15575: ABC transporter [K09690]
* B0537_15570: hypothetical protein [K09691; EC 7.5.2.14]
* B0537_15275: cell division protein FtsX [K09811]
* B0537_15280: cell division ATP-binding protein FtsE [K09812]
* B0537_02665: multidrug ABC transporter ATP-binding protein [K18887]
* B0537_02670: ABC transporter [K18888]
* B0537_07700: thiol reductant ABC exporter subunit CydC [K16012]
* B0537_07695: thiol reductant ABC exporter subunit CydD [K16013]
